A KEGG organism pathway
Organism: Pseudomonas piscis (Prokaryotes > Bacteria > other Gammaproteobacteria > Pseudomonas)
Derived from the reference map by orthology, which does not show that the pathway is active here.

## Reactions
* Hydrogen selenide => Selenophosphoric acid. ATP + Hydrogen selenide + H2O <=> AMP + Selenophosphoric acid + Orthophosphate (R03595, EC 2.7.9.3). Catalysed by selenide, water dikinase: selD (QL104_12045).
* Selenate => Adenylyl selenate. ATP + Selenate <=> Diphosphate + Adenylyl selenate (R04929, EC 2.7.7.4). Catalysed by bifunctional enzyme CysN/CysC: cysN (QL104_04730); sulfate adenylyltransferase subunit 2: cysD (QL104_04725).
* L-Selenocystathionine => Selenohomocysteine. L-Selenocystathionine + H2O <=> Selenohomocysteine + Ammonia + Pyruvate (R04941, EC 4.4.1.13). Catalysed by cysteine-S-conjugate beta-lyase: QL104_18700.
* Selenohomocysteine => L-Selenomethionine. Selenohomocysteine + 5-Methyltetrahydropteroyltri-L-glutamate <=> L-Selenomethionine + Tetrahydropteroyltri-L-glutamate (R09365, EC 2.1.1.13, 2.1.1.14). Catalysed by 5-methyltetrahydrofolate--homocysteine methyltransferase: metH (QL104_19350); 5-methyltetrahydropteroyltriglutamate--homocysteine methyltransferase: QL104_12345, metE (QL104_12655).
* L-Selenomethionine => Methaneselenol. L-Selenomethionine + H2O <=> Methaneselenol + Ammonia + 2-Oxobutanoate (R04770, EC 4.4.1.11). Catalysed by methionine-gamma-lyase: QL104_18775.
* L-Selenomethionine => Selenomethionyl-tRNA(Met). ATP + L-Selenomethionine + tRNA(Met) <=> AMP + Diphosphate + Selenomethionyl-tRNA(Met) (R04773, EC 6.1.1.10). Catalysed by methionyl-tRNA synthetase: metG (QL104_24740).

This pathway is Selenocompound metabolism - Pseudomonas piscis.
KEGG pathway ppii00450
Class: Metabolism > Metabolism of other amino acids
